Hexose metabolism in Larkinella terrae

Class: Carbohydrate metabolism. Proteins placed by automatic annotation (unreviewed entries).

Member: aldose 1-epimerase (EC 5.1.3.3). Genes: GJJ30_13180 (A0A7K0EL61), GJJ30_23600 (A0A7K0ER64)
  alpha-D-glucose = beta-D-glucose [RHEA:10264]
